A KEGG organism pathway
Organism: Pandoraea faecigallinarum (Prokaryotes > Bacteria > Betaproteobacteria > Pandoraea)
Genes are placed on KEGG's reference pathway by orthology. The organism may not use every step.

Reactions:
Ubiquinone + NADH + H+ => Ubiquinol + NAD+. Ubiquinone + NADH + H+ + 4 H+ <=> Ubiquinol + NAD+ + 4 H+ (R11945, EC 7.1.1.2). Catalysed by NADH-quinone oxidoreductase subunit A: AB870_01030, AB870_19760; NADH-quinone oxidoreductase subunit B: AB870_19765; NADH-quinone oxidoreductase subunit C: AB870_19770.

Compounds on the reference map, across all species:
H2O; ATP; NAD+; NADH; Oxygen; ADP; Orthophosphate; Diphosphate; Succinate; H+; Fumarate; Triphosphate

This pathway is Oxidative phosphorylation - Pandoraea faecigallinarum.
KEGG pathway pfg00190
Class: Metabolism > Energy metabolism

Modules complete in this genome:
Cytochrome bd ubiquinol oxidase (M00153)
NADH:quinone oxidoreductase, prokaryotes (M00144)
Succinate dehydrogenase, prokaryotes (M00149)
Cytochrome bc1 complex respiratory unit (M00151)
Cytochrome c oxidase, prokaryotes (M00155)
Cytochrome o ubiquinol oxidase (M00417)
F-type ATPase, prokaryotes and chloroplasts (M00157)
